# RNA degradation - Campylobacter upsaliensis
KEGG pathway cux03018
Organism: Campylobacter upsaliensis (Prokaryotes > Bacteria > Campylobacterota > Campylobacter)
The steps and any description are KEGG's general ones. This genome's genes are matched to them by orthology.
Class: Genetic Information Processing > Folding, sorting and degradation

Genes:
- rppH (CUP3940_0579): RNA pyrophosphohydrolase [K08311; EC 3.6.1.-]
- eno (CUP3940_1555): enolase [K01689; EC 4.2.1.11]
- pnp (CUP3940_1011): polynucleotide phosphorylase [K00962; EC 2.7.7.8]
- rnr (CUP3940_0756): ribonuclease R [K12573; EC 3.1.13.1]
- rho (CUP3940_1066): transcription termination factor [K03628]
- CUP3940_1378: ribonuclease Y [K18682; EC 3.1.-.-]
- CUP3940_1616: mRNA degradation ribonuclease J1/J2 (metallo-beta-lactamase superfamily) [K12574; EC 3.1.-.-]
- dnaK (CUP3940_0506): DnaK system heat shock chaperone [K04043]
- groEL (CUP3940_0961): 60 kD chaperonin (cpn60) [K04077; EC 5.6.1.7]
- ppk (CUP3940_1156): polyphosphate kinase 1 [K00937; EC 2.7.4.1]
- ppk2 (CUP3940_0256): polyphosphate kinase 2 [K22468; EC 2.7.4.34]
